Urea cycle in Rhodoferax koreensis

Class: Nitrogen metabolism. Proteins placed by automatic annotation (unreviewed entries).

Sub-pathway: L-ornithine and urea from L-arginine
Step 1 of 1: arginase (EC 3.5.3.1). Genes: RD110_02885 (A0A1P8JR95)
  L-arginine + H2O = urea + L-ornithine [RHEA:20569]
